heme degradation

Organism: Zea mays
Source: MaizeCyc Gramene table (computationally predicted pathway/genome database)

Identifier: PWY-5874
Pathway class: Heme Degradation
Evidence in the reference record: computational

Summary (from the reference record of this pathway):
The heme degradation pathway in animals ensures the recycling of iron. The first enzyme in this pathway, heme oxygenase, catayzes the opening of the tetrapyrrole macrocycle of protoheme IX, forming biliverdin-IX-α, Fe2+, and carbon monoxide. The enzyme, which uses heme as both a substrate and a cofactor, has been purified from humans and crystalized [PMID 10467099].17076701 biliverdin-IX-α is then reduced to bilirubin by biliverdin reductase. This cytosolic enzyme was originally discovered in Guinea pig liver [PMID 4378982], and has been characterized from several mammals, including rat and humans [PMID 8424666, 8631357]. Two forms of biliverdin-IX α reductase and two forms of biliverdin-IX β reductase have been purified from human liver [PMID 7929092]. Bilirubin is an erfective chain-breaking antioxidant in vitro [PMID 3029864], although has been questioned whether if fulfills this role in vivo [PMID 8033927]. Proposed roles for bilirubin in vivo include a scavenger of nitric oxide [PMID 14637193] and an endogenous modulator of neurotrophin redox signaling [PMID 18338802]. Bilirubin is secreted into the bile, and eventually excreted. It should be noted that while most of the bilirubin in adult humans is the α form, it is the β form that predominates in fetal bile. Other enzymes are responsible for the degradation of the β form [PMID 7929092, 8799475]..

Steps:
1. protoheme + 3 dioxygen + 3 reduced [NADPH-hemoprotein reductase] + 2 H+ => biliverdin-IX-α + Fe2+ + carbon monoxide + 3 oxidized [NADPH-hemoprotein reductase] + 3 H2O (EC 1.14.14.18; HEME-OXYGENASE-DECYCLIZING-RXN)
   enzyme: Heme oxygenase, encoded by GBWI-52488, GBWI-62355, GBWI-52489
2. biliverdin-IX-α + NAD(P)H + H+ => NAD(P)+ + α-bilirubin (EC 1.3.1.24; BILIVERDIN-REDUCTASE-RXN)
   no enzyme is linked to this step in the database

Genes (3): GBWI-52488, GBWI-62355, GBWI-52489
